UMP biosynthesis via de novo pathway in Colletotrichum gloeosporioides

Class: Pyrimidine metabolism. Proteins placed by automatic annotation (unreviewed entries).

Sub-pathway: UMP from orotate
Step 1 of 2: orotate phosphoribosyltransferase (EC 2.4.2.10). Genes: GCG54_00001876 (A0A8H4FR58)
  orotidine 5'-phosphate + diphosphate = orotate + 5-phospho-alpha-D-ribose 1-diphosphate [RHEA:10380]
Step 2 of 2: orotidine-5'-phosphate decarboxylase (EC 4.1.1.23). Genes: GCG54_00014431 (A0A8H4FTL2)
  orotidine 5'-phosphate + H(+) = UMP + CO2 [RHEA:11596]

Not placed at a step:
Member: dihydroorotate oxidase (fumarate) (EC 1.3.98.1). Genes: GCG54_00011436 (A0A8H4FP34)
  (S)-dihydroorotate + fumarate = orotate + succinate [RHEA:30059]
Other members. Genes: GCG54_00002124 (A0A8H4C8J5), GCG54_00011390 (A0A8H4FQ95)
